Pathway: Valine, leucine and isoleucine degradation - Paenibacillus tritici
KEGG pathway ptri00280
Organism: Paenibacillus tritici (Prokaryotes > Bacteria > Bacilli > Paenibacillus)
The steps and any description are KEGG's general ones. This genome's genes are matched to them by orthology.
Class: Metabolism > Amino acid metabolism

## Reactions
  L-Leucine <=> 4-Methyl-2-oxopentanoate. L-Leucine + 2-Oxoglutarate <=> 4-Methyl-2-oxopentanoate + L-Glutamate (R01090, EC 2.6.1.42). Catalysed by branched-chain amino acid aminotransferase: ilvE (KDC22_26125).
  4-Methyl-2-oxopentanoate + Thiamin diphosphate => 3-Methyl-1-hydroxybutyl-ThPP. 4-Methyl-2-oxopentanoate + Thiamin diphosphate <=> 3-Methyl-1-hydroxybutyl-ThPP + CO2 (R07601, EC 1.2.4.4). Catalysed by 2-oxoisovalerate dehydrogenase E1 component subunit alpha: KDC22_21535; 2-oxoisovalerate dehydrogenase E1 component subunit beta: KDC22_21530.
  3-Methyl-1-hydroxybutyl-ThPP + Enzyme N6-(lipoyl)lysine <=> [Dihydrolipoyllysine-residue (2-methylpropanoyl)transferase] S-(3-methylbutanoyl)dihydrolipoyllysine + Thiamin diphosphate (R07602, EC 1.2.4.4). Catalysed by 2-oxoisovalerate dehydrogenase E1 component subunit alpha: KDC22_21535; 2-oxoisovalerate dehydrogenase E1 component subunit beta: KDC22_21530.
  [Dihydrolipoyllysine-residue (2-methylpropanoyl)transferase] S-(3-methylbutanoyl)dihydrolipoyllysine => 3-Methylbutanoyl-CoA + Enzyme N6-(dihydrolipoyl)lysine. 3-Methylbutanoyl-CoA + Enzyme N6-(dihydrolipoyl)lysine <=> CoA + [Dihydrolipoyllysine-residue (2-methylpropanoyl)transferase] S-(3-methylbutanoyl)dihydrolipoyllysine (R04097, EC 2.3.1.168). Catalysed by 2-oxoisovalerate dehydrogenase E2 component (dihydrolipoyl transacylase): KDC22_21525.
  Enzyme N6-(dihydrolipoyl)lysine => Enzyme N6-(lipoyl)lysine. Enzyme N6-(dihydrolipoyl)lysine + NAD+ <=> Enzyme N6-(lipoyl)lysine + NADH + H+ (R07618, EC 1.8.1.4). Catalysed by dihydrolipoyl dehydrogenase: lpdA (KDC22_18450), lpdA (KDC22_21540), lpdA (KDC22_24205).
  3-Methyl-2-oxobutanoic acid + Thiamin diphosphate => 2-Methyl-1-hydroxypropyl-ThPP. 3-Methyl-2-oxobutanoic acid + Thiamin diphosphate <=> 2-Methyl-1-hydroxypropyl-ThPP + CO2 (R07599, EC 1.2.4.4). Catalysed by 2-oxoisovalerate dehydrogenase E1 component subunit alpha: KDC22_21535; 2-oxoisovalerate dehydrogenase E1 component subunit beta: KDC22_21530.
  2-Methyl-1-hydroxypropyl-ThPP + Enzyme N6-(lipoyl)lysine <=> [Dihydrolipoyllysine-residue (2-methylpropanoyl)transferase] S-(2-methylpropanoyl)dihydrolipoyllysine + Thiamin diphosphate (R07600, EC 1.2.4.4). Catalysed by 2-oxoisovalerate dehydrogenase E1 component subunit alpha: KDC22_21535; 2-oxoisovalerate dehydrogenase E1 component subunit beta: KDC22_21530.
  (S)-3-Methyl-2-oxopentanoic acid + Thiamin diphosphate => 2-Methyl-1-hydroxybutyl-ThPP. (S)-3-Methyl-2-oxopentanoic acid + Thiamin diphosphate <=> 2-Methyl-1-hydroxybutyl-ThPP + CO2 (R07603, EC 1.2.4.4). Catalysed by 2-oxoisovalerate dehydrogenase E1 component subunit alpha: KDC22_21535; 2-oxoisovalerate dehydrogenase E1 component subunit beta: KDC22_21530.
  Enzyme N6-(lipoyl)lysine + 2-Methyl-1-hydroxybutyl-ThPP => [Dihydrolipoyllysine-residue (2-methylpropanoyl)transferase] S-(2-methylbutanoyl)dihydrolipoyllysine + Thiamin diphosphate. 2-Methyl-1-hydroxybutyl-ThPP + Enzyme N6-(lipoyl)lysine <=> [Dihydrolipoyllysine-residue (2-methylpropanoyl)transferase] S-(2-methylbutanoyl)dihydrolipoyllysine + Thiamin diphosphate (R07604, EC 1.2.4.4). Catalysed by 2-oxoisovalerate dehydrogenase E1 component subunit alpha: KDC22_21535; 2-oxoisovalerate dehydrogenase E1 component subunit beta: KDC22_21530.
  [Dihydrolipoyllysine-residue (2-methylpropanoyl)transferase] S-(2-methylbutanoyl)dihydrolipoyllysine => (S)-2-Methylbutanoyl-CoA + Enzyme N6-(dihydrolipoyl)lysine. (S)-2-Methylbutanoyl-CoA + Enzyme N6-(dihydrolipoyl)lysine <=> CoA + [Dihydrolipoyllysine-residue (2-methylpropanoyl)transferase] S-(2-methylbutanoyl)dihydrolipoyllysine (R03174, EC 2.3.1.168). Catalysed by 2-oxoisovalerate dehydrogenase E2 component (dihydrolipoyl transacylase): KDC22_21525.
  Acetyl-CoA <=> Acetoacetyl-CoA. 2 Acetyl-CoA <=> CoA + Acetoacetyl-CoA (R00238, EC 2.3.1.9). Catalysed by acetyl-CoA C-acetyltransferase: KDC22_16700.
  [Dihydrolipoyllysine-residue (2-methylpropanoyl)transferase] S-(2-methylpropanoyl)dihydrolipoyllysine => 2-Methylpropanoyl-CoA + Enzyme N6-(dihydrolipoyl)lysine. 2-Methylpropanoyl-CoA + Enzyme N6-(dihydrolipoyl)lysine <=> CoA + [Dihydrolipoyllysine-residue (2-methylpropanoyl)transferase] S-(2-methylpropanoyl)dihydrolipoyllysine (R02662, EC 2.3.1.168). Catalysed by 2-oxoisovalerate dehydrogenase E2 component (dihydrolipoyl transacylase): KDC22_21525.
  (S)-Methylmalonate semialdehyde => Methylmalonate. (S)-Methylmalonate semialdehyde + NAD+ + H2O <=> Methylmalonate + NADH + H+ (R03869, EC 1.2.1.3). Catalysed by aldehyde dehydrogenase (NAD+): KDC22_31495.
  L-Valine <=> 3-Methyl-2-oxobutanoic acid. L-Valine + 2-Oxoglutarate <=> 3-Methyl-2-oxobutanoic acid + L-Glutamate (R01214, EC 2.6.1.42). Catalysed by branched-chain amino acid aminotransferase: ilvE.
  (R)-3-Amino-2-methylpropanoate <=> 2-Methyl-3-oxopropanoate. (R)-3-Amino-2-methylpropanoate + Pyruvate <=> 2-Methyl-3-oxopropanoate + L-Alanine (R02050, EC 2.6.1.40). Catalysed by alanine-glyoxylate transaminase / (R)-3-amino-2-methylpropionate-pyruvate transaminase: KDC22_02505.
  2-Methyl-3-oxopropanoate => Propanoyl-CoA. 2-Methyl-3-oxopropanoate + CoA + NAD+ <=> Propanoyl-CoA + CO2 + NADH + H+ (R00922, EC 1.2.1.27). Catalysed by malonate-semialdehyde dehydrogenase (acetylating) / methylmalonate-semialdehyde dehydrogenase: KDC22_07810, KDC22_31295.
  L-Isoleucine <=> (S)-3-Methyl-2-oxopentanoic acid. L-Isoleucine + 2-Oxoglutarate <=> (S)-3-Methyl-2-oxopentanoic acid + L-Glutamate (R02199, EC 2.6.1.42). Catalysed by branched-chain amino acid aminotransferase: ilvE.
